Organism: Novosphingobium chloroacetimidivorans. Proteins placed by automatic annotation (unreviewed entries).

Sub-pathway: L-serine from 3-phospho-D-glycerate
Step 1 of 3: phosphoglycerate dehydrogenase (EC 1.1.1.95); 2-oxoglutarate reductase (EC 1.1.1.399). Genes: HNO88_000820 (A0A7W7NUH3)
  (2R)-3-phosphoglycerate + NAD(+) = 3-phosphooxypyruvate + NADH + H(+) [RHEA:12641]
  (R)-2-hydroxyglutarate + NAD(+) = 2-oxoglutarate + NADH + H(+) [RHEA:49612]
Step 2 of 3: phosphoserine transaminase (EC 2.6.1.52). Genes: HNO88_000819 (A0A7W7NVU9)
  O-phospho-L-serine + 2-oxoglutarate = 3-phosphooxypyruvate + L-glutamate [RHEA:14329]
  4-(phosphooxy)-L-threonine + 2-oxoglutarate = (R)-3-hydroxy-2-oxo-4-phosphooxybutanoate + L-glutamate [RHEA:16573]
Step 3 of 3: phosphoserine phosphatase (EC 3.1.3.3). Genes: HNO88_003816 (A0A7W7KE04)
  O-phospho-D-serine + H2O = D-serine + phosphate [RHEA:24873]
  O-phospho-L-serine + H2O = L-serine + phosphate [RHEA:21208]

Pathway: L-serine biosynthesis (amino-acid biosynthesis) in Novosphingobium chloroacetimidivorans.
